One subsystem of AGORA2 Micrococcus luteus RIT304, a genome-scale metabolic model of Micrococcus luteus RIT304, version 2.01: 25 reactions and 5 genes.
Reactions are grouped by the subsystem they have in other AGORA2 strains.

1. oxidoreductase, EC 1.14.13.-
   2-Octaprenyl-3-methyl-6-methoxy-1,4-benzoquinone + NADPH + O2 → H2O + NADP+ + 2-Octaprenyl-3-methyl-5-hydroxy-6-methoxy-1,4-benzoquinone  (cytoplasm)
   MetaNetX MNXR60025

2. 3-demethylubiquinone-9 3-o-methyltransferase, EC 2.1.1.64
   S-Adenosyl-L-methionine + 2-Octaprenyl-3-methyl-5-hydroxy-6-methoxy-1,4-benzoquinone ⇌ S-Adenosyl-L-homocysteine + Ubiquinone-8  (cytoplasm)
   MetaNetX MNXR85363

3. S-adenosylmethione:2-demthylmenaquinone methyltransferase (menaquinone 7), reversed, EC 2.1.1.163
   S-Adenosyl-L-homocysteine + H+ + Menaquinone 7 → 2-Demethylmenaquinone 7 + S-Adenosyl-L-methionine  (cytoplasm)
   MetaNetX MNXR81103

4. 1,4-dihydroxy-2-naphthoate polyprenyltransferase, EC 2.5.1.74
   2-Demethylmenaquinone 7 + CO2 + NADH + Diphosphate → 1,4-Dihydroxy-2-naphthoate + all-trans-Heptaprenyl diphosphate + NAD+  (cytoplasm)
   MetaNetX MNXR79883

5. 1,4-dihydroxy-2-naphthoate octaprenyltransferase, EC 2.5.1.74
   1,4-Dihydroxy-2-naphthoate + H+ + all-trans-Octaprenyl diphosphate → 2-Demethylmenaquinol 8 + CO2 + Diphosphate  (cytoplasm)
   MetaNetX MNXR55224

6. S-adenosylmethione:2-demthylmenaquinole methyltransferase (menaquinone 8), EC 2.1.1.163
   2-Demethylmenaquinol 8 + S-Adenosyl-L-methionine → S-Adenosyl-L-homocysteine + H+ + Menaquinol 8  (cytoplasm)
   MetaNetX MNXR710

7. S-adenosylmethione:2-demthylmenaquinone methyltransferase (menaquinone 8)
   2-Demethylmenaquinone 8 + S-Adenosyl-L-methionine → S-Adenosyl-L-homocysteine + H+ + Menaquinone 8  (cytoplasm)

8. 3-Dimethylubiquinonol 3-methyltransferase, EC 2.1.1.64
   2-Octaprenyl-3-methyl-5-hydroxy-6-methoxy-1,4-benzoquinol + S-Adenosyl-L-methionine → S-Adenosyl-L-homocysteine + H+ + Ubiquinol-8  (cytoplasm)
   MetaNetX MNXR1632

9. 2-octaprenyl-6-hydroxyphenol methylase, EC 2.1.1.222, 2.1.1.64
   2-Octaprenyl-6-hydroxyphenol + S-Adenosyl-L-methionine → 2-Octaprenyl-6-methoxyphenol + S-Adenosyl-L-homocysteine + H+  (cytoplasm)
   MetaNetX MNXR3953

10. 2-octaprenyl-6-methoxyphenol hydroxylase, EC 1.14.13.-
   2-Octaprenyl-6-methoxyphenol + O2 → 2-Octaprenyl-6-methoxy-1,4-benzoquinone + H2O  (cytoplasm)
   MetaNetX MNXR80794

11. 2-octaprenyl-6-methoxyphenol hydroxylase (anaerobic), EC 1.14.13.-
   2-Octaprenyl-6-methoxyphenol + 2 ATP + 3 H2O + NAD+ → 2-Octaprenyl-6-methoxy-1,4-benzoquinol + 2 ADP + 3 H+ + NADH + 2 phosphate  (cytoplasm)

12. 2-Octaprenyl-6-methoxy-benzoquinol methylase, EC 2.1.1.201
   2-Octaprenyl-6-methoxy-1,4-benzoquinol + S-Adenosyl-L-methionine → 2-Octaprenyl-3-methyl-6-methoxy- 1,4-benzoquinol + S-Adenosyl-L-homocysteine + H+  (cytoplasm)
   MetaNetX MNXR69584

13. 2-Octaprenyl-3-methyl-6-methoxy-1,4-benzoquinol hydroxylase (anaerobic), EC 1.14.13.-
   2-Octaprenyl-3-methyl-6-methoxy- 1,4-benzoquinol + 2 ATP + 3 H2O + NAD+ → 2-Octaprenyl-3-methyl-5-hydroxy-6-methoxy-1,4-benzoquinol + 2 ADP + 3 H+ + NADH + 2 phosphate  (cytoplasm)
   MetaNetX MNXR69587

14. Chorismate pyruvate lyase, EC 4.1.3.40
   chorismate → 4-hydroxybenzoate + Pyruvate  (cytoplasm)
   MetaNetX MNXR1161

15. Hydroxybenzoate octaprenyltransferase, EC 2.5.1.39
   4-hydroxybenzoate + all-trans-Octaprenyl diphosphate → 3-Octaprenyl-4-hydroxybenzoate + Diphosphate  (cytoplasm)
   MetaNetX MNXR55621

16. Octaprenyl-hydroxybenzoate decarboxylase, EC 4.1.1.-
   3-Octaprenyl-4-hydroxybenzoate + H+ → 2-Octaprenylphenol + CO2  (cytoplasm)
   MetaNetX MNXR3978

17. 2-Octaprenylphenol hydroxylase
   2-Octaprenylphenol + 0.5 O2 → 2-Octaprenyl-6-hydroxyphenol  (cytoplasm)
   MetaNetX MNXR3980

18. 2-Octaprenylphenol hydroxylase (anaerobic)
   2-Octaprenylphenol + 2 ATP + 3 H2O + NAD+ → 2-Octaprenyl-6-hydroxyphenol + 2 ADP + 3 H+ + NADH + 2 phosphate  (cytoplasm)
   MetaNetX MNXR3981

19. 2 succinyl 6 hydroxy 2 4 cyclohexadiene 1 carboxylate synthase, EC 4.2.99.20, 2.2.1.9
   2-Oxoglutarate + H+ + Isochorismate ⇌ 2-Succinyl-6-hydroxy-2,4-cyclohexadiene-1-carboxylate + CO2 + Pyruvate  (cytoplasm)
   MetaNetX MNXR27537

20. O-succinylbenzoate-CoA synthase, EC 4.2.1.-
   2-Succinyl-6-hydroxy-2,4-cyclohexadiene-1-carboxylate → H2O + o-Succinylbenzoate  (cytoplasm)
   Genes: Micrococcus_luteus_RIT304__.RAST.CDS.1463
   MetaNetX MNXR4945

21. o-succinylbenzoate-CoA ligase, EC 6.2.1.26
   ATP + CoA + o-Succinylbenzoate → AMP + Diphosphate + O-Succinylbenzoyl-CoA  (cytoplasm)
   Genes: Micrococcus_luteus_RIT304__.RAST.CDS.374
   MetaNetX MNXR4944

22. 1,4-dihydroxy-2-naphthoyl-CoA synthase
   H+ + O-Succinylbenzoyl-CoA → 1,4-Dihydroxy-2-naphthoyl-CoA + H2O  (cytoplasm)
   Genes: Micrococcus_luteus_RIT304__.RAST.CDS.372

23. naphthoate synthase, EC 4.1.3.36
   O-Succinylbenzoyl-CoA → CoA + 1,4-Dihydroxy-2-naphthoate  (cytoplasm)
   Genes: Micrococcus_luteus_RIT304__.RAST.CDS.372
   MetaNetX MNXR3857

24. isochorismate synthase, EC 5.4.99.6
   chorismate ⇌ Isochorismate  (cytoplasm)
   Genes: Micrococcus_luteus_RIT304__.RAST.CDS.1529
   MetaNetX MNXR3070

25. 2-succinyl-5-enolpyruvyl-6-hydroxy-3-cyclohexene-1-carboxylic-acid synthase, EC 2.2.1.9
   2-Oxoglutarate + H+ + Isochorismate → 2-Succinyl-5-enolpyruvyl-6-hydroxy-3-cyclohexene-1-carboxylate + CO2  (cytoplasm)
   Genes: Micrococcus_luteus_RIT304__.RAST.CDS.1460
   MetaNetX MNXR57284

Genes: Micrococcus_luteus_RIT304__.RAST.CDS.372, Micrococcus_luteus_RIT304__.RAST.CDS.1529, Micrococcus_luteus_RIT304__.RAST.CDS.1460, Micrococcus_luteus_RIT304__.RAST.CDS.374, Micrococcus_luteus_RIT304__.RAST.CDS.1463

Subsystem: Ubiquinone and other terpenoid-quinone biosynthesis